Glyoxylate and dicarboxylate metabolism - Camelina sativa (false flax)
KEGG pathway csat00630
Organism: Camelina sativa (false flax) (Eukaryotes > Plants > Eudicots > Mustard family)
The steps and any description are KEGG's general ones. This genome's genes are matched to them by orthology.
Class: Metabolism > Carbohydrate metabolism

[Photorespiration (module M00532, complete in this genome)]
Step 1: D-Ribulose 1,5-bisphosphate => 2-Phosphoglycolate + 3-Phospho-D-glycerate. D-Ribulose 1,5-bisphosphate + Oxygen <=> 3-Phospho-D-glycerate + 2-Phosphoglycolate (R03140, EC 4.1.1.39). Catalysed by ribulose-bisphosphate carboxylase large chain: 109132455, rbcL (26971514); ribulose-bisphosphate carboxylase small chain: 104701308, 104719509, 104719510, 104724195, 104724198, 104724199, 104733000, 104733001, 104733002, 104750505, 104787713.
Step 2: 2-Phosphoglycolate => Glycolate. 2-Phosphoglycolate + H2O <=> Glycolate + Orthophosphate (R01334, EC 3.1.3.18). Catalysed by phosphoglycolate phosphatase: 104719313, 104724047, 104724587, 104732583, 104762993, 104772064.
Step 3: Glycolate + Oxygen <=> Glyoxylate + Hydrogen peroxide (R00475, EC 1.1.3.15). Catalysed by (S)-2-hydroxy-acid oxidase: 104704442, 104713521, 104718487, 104723232, 104745685, 104745716, 104745717, 104745718, 104751735, 104765218, 104765256, 104765259, 104778927, 104779214, 104779225, 104792976.
Step 4: Hydrogen peroxide => Oxygen. 2 Hydrogen peroxide <=> Oxygen + 2 H2O (R00009, EC 1.11.1.6). Catalysed by catalase: 104716627, 104721278, 104729703, 104740758, 104740759, 104756416, 104756417, 104776181, 104776182.
Step 5: From the product of step 3: Glyoxylate + L-Glutamate => 2-Oxoglutarate + Glycine. Glycine + 2-Oxoglutarate <=> Glyoxylate + L-Glutamate (R00372, EC 2.6.1.4, 2.6.1.44). Catalysed by alanine-glyoxylate transaminase / (R)-3-amino-2-methylpropionate-pyruvate transaminase: 104716249, 104720888, 104729284, 104745038, 104746167, 104782278, 104792641; alanine-glyoxylate transaminase / serine-glyoxylate transaminase / serine-pyruvate transaminase: 104747267, 104766621, 104793777; glutamate--glyoxylate aminotransferase: 104701699, 104712607, 104741047, 104750897, 104756699, 104776459.
- Alternative to step 5: Glyoxylate => Glycine. L-Alanine + Glyoxylate <=> Pyruvate + Glycine (R00369, EC 2.6.1.44). Catalysed by alanine-glyoxylate transaminase / (R)-3-amino-2-methylpropionate-pyruvate transaminase: 104716249, 104720888, 104729284, 104745038, 104746167, 104782278, 104792641; alanine-glyoxylate transaminase / serine-glyoxylate transaminase / serine-pyruvate transaminase: 104747267, 104766621, 104793777; glutamate--glyoxylate aminotransferase: 104701699, 104712607, 104741047, 104750897, 104756699, 104776459.
Step 6: Glycine => L-Serine. 5,10-Methylenetetrahydrofolate + Glycine + H2O <=> Tetrahydrofolate + L-Serine (R00945, EC 2.1.2.1). Catalysed by glycine hydroxymethyltransferase: 104706990, 104716325, 104716927, 104719068, 104719072, 104720962, 104721581, 104729369, 104730020, 104732290, 104732315, 104732316, 104732317, 104732318, 104732320, 104736700, 104738226, 104740900, 104742090, 104756546, 104772999, 104776320, 104777500, 104787288, 109124625.
Step 7: L-Serine + Glyoxylate <=> Hydroxypyruvate + Glycine (R00588, EC 2.6.1.45). Catalysed by alanine-glyoxylate transaminase / serine-glyoxylate transaminase / serine-pyruvate transaminase: 104747267, 104766621, 104793777.
Step 8: Hydroxypyruvate => D-Glycerate. D-Glycerate + NAD+ <=> Hydroxypyruvate + NADH + H+ (R01388, EC 1.1.1.29, 1.1.1.81). Catalysed by glycerate dehydrogenase: 104701425, 104750624, 104787836; glyoxylate/hydroxypyruvate reductase: 104703458, 104714395, 104752546, 104755523, 104771481, 104783141, 104784763, 104793524. Alternatively: D-Glycerate + NADP+ <=> Hydroxypyruvate + NADPH + H+ (R01392, EC 1.1.1.79, 1.1.1.81). Catalysed by glyoxylate/hydroxypyruvate reductase: 104703458, 104714395, 104752546, 104755523, 104771481, 104783141, 104784763, 104793524; glyoxylate/succinic semialdehyde reductase: 104740463, 104747092, 104756097, 104766463, 104775879, 104790215.
Step 9: D-Glycerate => 3-Phospho-D-glycerate. ATP + D-Glycerate <=> ADP + 3-Phospho-D-glycerate (R01514, EC 2.7.1.31). Catalysed by D-glycerate 3-kinase: 104703407, 104714343, 104752485.
Step 10: From the product of step 7: Glycine => Ammonia. Glycine + Tetrahydrofolate + NAD+ <=> 5,10-Methylenetetrahydrofolate + Ammonia + CO2 + NADH + H+ (R01221, EC 1.4.1.27). Catalysed by glycine cleavage system P protein (glycine dehydrogenase): 104703135, 104714074, 104716864, 104721517, 104733159, 104752244; dihydrolipoyl dehydrogenase: 104718761, 104732009, 104742309, 104746038, 104746068, MTLPD1 (104759820), 104765540, 104765571, 104777716, 104781785, 104782055; glycine cleavage system T protein (aminomethyltransferase): 104739832, 104755441, 104770626; glycine cleavage system H protein: 104706196, 104735938, 104741846, 104757616, 104770223, 104777278, 104781911, 104781940, 104786017, 104786041, 104792264, 104792293.

[Glyoxylate cycle (module M00012, complete in this genome)]
Step 1: Acetyl-CoA + Oxaloacetate <=> Citrate. Citrate + CoA <=> Acetyl-CoA + H2O + Oxaloacetate (R00351, EC 2.3.3.1). Catalysed by citrate synthase: 104699903, 104712559, 104712560, 104749330, 104781787, 104781788, 104782790, 104782977, 104784901, 104785087, 104788278, 104789472, 104792160, 104793206, 104793375, 104793421.
Step 2: Citrate <=> cis-Aconitate. Citrate <=> cis-Aconitate + H2O (R01325, EC 4.2.1.3). Catalysed by aconitate hydratase: 104699062, 104716541, 104717535, 104721191, 104722232, 104723996, 104726026, 104729608, 104730693, 104732535, 104747200, 104761514, 104766560.
Step 3: cis-Aconitate <=> Isocitrate. Isocitrate <=> cis-Aconitate + H2O (R01900, EC 4.2.1.3). Catalysed by aconitate hydratase: 104699062, 104716541, 104717535, 104721191, 104722232, 104723996, 104726026, 104729608, 104730693, 104732535, 104747200, 104761514, 104766560.
Step 4: Isocitrate => Glyoxylate. Isocitrate <=> Succinate + Glyoxylate (R00479, EC 4.1.3.1). Catalysed by isocitrate/methylisocitrate lyase: 104746606, 104766074, 104786775.
Step 5: Acetyl-CoA + Glyoxylate <=> (S)-Malate. (S)-Malate + CoA <=> Acetyl-CoA + H2O + Glyoxylate (R00472, EC 2.3.3.9). Catalysed by malate synthase: 104708740, 104734409, 104768574.
Step 6: (S)-Malate <=> Oxaloacetate. (S)-Malate + NAD+ <=> Oxaloacetate + NADH + H+ (R00342, EC 1.1.1.37). Catalysed by malate dehydrogenase: 104725128, 104726217, 104733545, 104738960, 104754575, 104760619, 104761735, 104762202, 104772755; malate dehydrogenase: 104702815, 104708150, 104711216, 104713721, 104734963, 104742843, 104751916, 104758669, 104769156, 104778260, 104780551, 104790958.

[Further reactions]
- Acetyl-CoA => Acetoacetyl-CoA. 2 Acetyl-CoA <=> CoA + Acetoacetyl-CoA (R00238, EC 2.3.1.9). Catalysed by acetyl-CoA C-acetyltransferase: 104725305, 104728486, 104760119, 104760804, 104772059, 109124542, 109124786.
- Formate <=> CO2. Formate + NAD+ <=> H+ + CO2 + NADH (R00519, EC 1.17.1.9). Catalysed by formate dehydrogenase: 104735499.
- Oxalate => Oxalyl-CoA. ATP + Oxalate + CoA <=> AMP + Diphosphate + Oxalyl-CoA (R01558, EC 6.2.1.8). Catalysed by oxalate---CoA ligase: 104711397, 104780722, 104791123.
- Glycolate <=> Glyoxylate. Glycolate + NADP+ <=> Glyoxylate + NADPH + H+ (R00465, EC 1.1.1.79). Catalysed by glyoxylate/hydroxypyruvate reductase: 104703458, 104714395, 104752546, 104755523, 104771481, 104783141, 104784763, 104793524; glyoxylate/succinic semialdehyde reductase: 104740463, 104747092, 104756097, 104766463, 104775879, 104790215.
- Glycolate <=> Glyoxylate. Glycolate + NAD+ <=> Glyoxylate + NADH + H+ (R00717, EC 1.1.1.29). Catalysed by glycerate dehydrogenase: 104701425, 104750624, 104787836.
- L-Glutamate => L-Glutamine. ATP + L-Glutamate + Ammonia <=> ADP + Orthophosphate + L-Glutamine (R00253, EC 6.3.1.2). Catalysed by glutamine synthetase: 104701213, 104705262, 104705948, 104719269, 104719378, 104724000, 104724121, 104732538, 104732539, 104732648, 104735690, 104742363, 104746132, 104750402, 104765627, 104769941, 104777764, 104782653, 104787644.
- L-Glutamine + 2-Oxoglutarate => L-Glutamate. 2 L-Glutamate + 2 Oxidized ferredoxin <=> L-Glutamine + 2-Oxoglutarate + 2 Reduced ferredoxin + 2 H+ (R00021, EC 1.4.7.1). Catalysed by glutamate synthase (ferredoxin): 104708708, 104734430, 104768604, 104782609, 104785266, 104793031.
- Acetate => Acetyl-CoA. ATP + Acetate + CoA <=> AMP + Diphosphate + Acetyl-CoA (R00235, EC 6.2.1.1). Catalysed by acetyl-CoA synthetase: 104719317, 104728220, 109124651; acetate/butyrate---CoA ligase: 104746027, 104765534.
- N-Formylderivatives => Formate. Formamide + H2O <=> Formate + Ammonia (R00524, EC 3.5.1.49). Catalysed by formamidase: 104716365, 104721007, 104729409.
- N-Formylderivatives => Formate. 10-Formyltetrahydrofolate + H2O <=> Formate + Tetrahydrofolate (R00944, EC 3.5.1.10). Catalysed by formyltetrahydrofolate deformylase: 104718608, 104723367, 104724626, 104731838, 104760149, 104772032.

[Compounds on the reference map, across all species]
Oxygen; CO2; Ammonia; Pyruvate; Acetyl-CoA; L-Glutamate; 2-Oxoglutarate; Hydrogen peroxide; Acetate; Oxaloacetate; Glycine; Succinate; Glyoxylate; L-Aspartate; Formate; L-Glutamine; L-Serine; Succinyl-CoA; Propanoyl-CoA; Glycerone phosphate; Butanoyl-CoA; (S)-Malate; Citrate; Glycolate; Hydroxypyruvate; 3-Phospho-D-glycerate; Oxalate; D-Glycerate; Glycolaldehyde; Isocitrate; Oxalyl-CoA; Acetoacetyl-CoA; cis-Aconitate; meso-Tartaric acid; 2-Phospho-D-glycerate; (S)-Methylmalonyl-CoA; Formyl-CoA; Crotonoyl-CoA; Pentanoyl-CoA; (R,R)-Tartaric acid; Dihydroxyfumarate; 2-Phosphoglycolate; 4-Hydroxy-2-oxoglutarate; 2-Hydroxy-3-oxopropanoate; D-Ribulose 1,5-bisphosphate; (R)-Methylmalonyl-CoA; Ethylene glycol; Mesaconate; 3-Ethylmalate; 3-Oxalomalate; 3-Propylmalate; Formyl phosphate; 2-Hydroxy-3-oxoadipate; 2-Hydroxy-3-oxosuccinate; trans-2,3-Epoxysuccinate; (R)-3-Hydroxybutanoyl-CoA; L-threo-3-Methylaspartate; L-Malyl-CoA; Iminoaspartate; L-erythro-3-Methylmalyl-CoA; 2-Methylfumaryl-CoA; N-Formylderivatives; (2S)-Ethylmalonyl-CoA; (2S)-Methylsuccinyl-CoA; D-erythro-3-Hydroxyaspartate; (2R)-Ethylmalonyl-CoA; D-Ribulose 1-phosphate

[Modules complete in this genome]
- Glyoxylate cycle (M00012)
- Glycine cleavage system (M00621)
- Photorespiration (M00532)

[Related pathways]
- Glycolysis / Gluconeogenesis; Citrate cycle (TCA cycle); Pentose phosphate pathway; Ascorbate and aldarate metabolism; Fatty acid degradation; Purine metabolism; Alanine, aspartate and glutamate metabolism; Glycine, serine and threonine metabolism; Cysteine and methionine metabolism; Pyruvate metabolism; Carbon fixation by Calvin cycle; Vitamin B6 metabolism; Nitrogen metabolism
